Organism: Musa acuminata
Source: MapMan bin assignment (PLAZA 5.0)

Genes assigned to this bin (1):
- Ma02_g08750

MapMan bin: Nutrient uptake > nitrogen assimilation > ammonium assimilation > glutamate synthase activities > Fd-dependent glutamate synthase (Fd-GOGAT)
Identifier: 25.1.4.2.1
Parent bin: Nutrient uptake > nitrogen assimilation > ammonium assimilation > glutamate synthase activities
